Pathway: Circadian rhythm - plant - Sorghum bicolor (sorghum)
KEGG pathway sbi04712
Organism: Sorghum bicolor (sorghum) (Eukaryotes > Plants > Monocots > Grass family)
Projected from a reference pathway through KEGG orthologs, so not all of it need apply to this organism.
Class: Organismal Systems > Environmental adaptation

The circadian system is an endogenous rhythm with the period of about 24 hours to provide temporal organization of biological activity. In Arabidopsis the circadian oscillator at the core of this system is composed of the interlocked feedback loop formed by the major transcriptional factors CCA1 (circadian clock associated), LHY (late elongated hypocotyl) and TOC1 (timing of cab), a pseudo response regulator (PRR). The morning-expressed CCA1/LHY Myb transcription factors suppress TOC1 expression by binding to its promoter. Moreover, CCA1/LHY activates the expression of PRR7/9 in the morning and then PRR7/9 repress the transcription of CCA1/LHY during the rest of the day. By contrast, the evening-expressed TOC1 activates the expression of CCA1/LHY.

Interactions and regulation (reference wiring, genes placed by orthology):
* The complex of 8081072 [PHYB] + 110433966 [PIF3]/8071295 [PIF3] induces expression of 8080836 [LHY].
* 8080836 [LHY] represses expression of 8072479 [TOC1] and 8074795 [TCP21]/8082858 [TCP21]/8084453 [TCP21].
* 8072479 [TOC1] inhibits 8074795 [TCP21]/8082858 [TCP21]/8084453 [TCP21].
* 8072479 [TOC1] represses expression of 110433900 [GI].
* 110433966 [PIF3]/8071295 [PIF3] binds 8081072 [PHYB].
* 8065332 [ELF3]/8078190 [ELF3] inhibits 8081072 [PHYB].
* 8081072 [PHYB] changes state to 8081072 [PHYB].
* 8070845 [PRR7]/8084889 [PRR7] represses expression of 8080836 [LHY].
* 110432809 [PRR5]/8058579 [PRR5] represses expression of 8080836 [LHY].
* 8059991 [PHYA] changes state to 8059991 [PHYA].
* 110433966 [PIF3]/8071295 [PIF3] binds 8059991 [PHYA].
* 110435145 [CRY1]/110436666 [CRY1]/8078292 [CRY2] inhibits the complex of 8068219 [RFWD2]/8078944 [RFWD2] + 8065332 [ELF3]/8078190 [ELF3] and the complex of 8068219 [RFWD2]/8078944 [RFWD2] + 8074618 [SPA1_2]/8059209 [SPA3_4].
* The complex of 8068219 [RFWD2]/8078944 [RFWD2] + 8074618 [SPA1_2]/8059209 [SPA3_4] inhibits 8078473 [HY5]/8082252 [HY5]/8082929 [HY5] by ubiquitination.
* The complex of 8068219 [RFWD2]/8078944 [RFWD2] + 8065332 [ELF3]/8078190 [ELF3] inhibits 110433900 [GI] by ubiquitination.
* 110433900 [GI] activates the complex of 8057016 [FKF1] + 110433900 [GI] and the complex of 8065120 [ZTL]/8074643 [ZTL] + 110433900 [GI].
* The complex of 8065120 [ZTL]/8074643 [ZTL] + 110433900 [GI] inhibits 8072479 [TOC1] by ubiquitination.

Genes:
* 8081072: phytochrome B [K12121]
* 8059991: phytochrome a [K12120]
* 110433966: transcription factor APG-like isoform X1 [K12126]
* 8071295: transcription factor APG isoform X1 [K12126]
* 8065332: ELF3-like protein 2 [K12125]
* 8078190: ELF3-like protein 2 isoform X1 [K12125]
* 8070845: LOW QUALITY PROTEIN: two-component response regulator-like PRR37 [K12129]
* 8084889: two-component response regulator-like PRR73 [K12129]
* 110432809: two-component response regulator-like PRR95 [K12130]
* 8058579: two-component response regulator-like APRR9 isoform X1 [K12130]
* 8080836: protein CCA1 [K12133]
* 8081615: casein kinase II subunit alpha [K03097; EC 2.7.11.1]
* 8083977: casein kinase II subunit alpha [K03097; EC 2.7.11.1]
* 8085835: casein kinase II subunit alpha-2 [K03097; EC 2.7.11.1]
* 110431830: putative casein kinase II subunit beta-4 [K03115]
* 110432853: putative casein kinase II subunit beta-4 isoform X1 [K03115]
* 110436372: casein kinase II subunit beta-1-like isoform X1 [K03115]
* 8074795: transcription factor TCP7 [K16221]
* 8082858: transcription factor TCP7 [K16221]
* 8084453: transcription factor TCP7 [K16221]
* 8072479: two-component response regulator-like PRR1 [K12127]
* 8065120: adagio-like protein 1 isoform X1 [K12115]
* 8074643: putative adagio-like protein 2 [K12115]
* 110433900: protein GIGANTEA [K12124]
* 8056975: chalcone synthase 5 [K00660; EC 2.3.1.74]
* 8056976: chalcone synthase 4 [K00660; EC 2.3.1.74]
* 8064814: chalcone synthase 2 [K00660; EC 2.3.1.74]
* 8064815: chalcone synthase 2 [K00660; EC 2.3.1.74]
* 8064816: chalcone synthase 2 [K00660; EC 2.3.1.74]
* 8064817: chalcone synthase 1 [K00660; EC 2.3.1.74]
* 8064818: chalcone synthase 3 [K00660; EC 2.3.1.74]
* 8064819: chalcone synthase 7 [K00660; EC 2.3.1.74]
* 8064820: chalcone synthase 6 [K00660; EC 2.3.1.74]
* 8069670: chalcone synthase 1 [K00660; EC 2.3.1.74]
* 110435145: cryptochrome-1-like isoform X1 [K12118]
* 110436666: cryptochrome-1-like isoform X1 [K12118]
* 8078292: cryptochrome-1 [K12119]
* 8068219: WD repeat-containing protein RUP2 [K10143; EC 2.3.2.27]
* 8078944: E3 ubiquitin-protein ligase COP1 isoform X1 [K10143; EC 2.3.2.27]
* 8057016: adagio-like protein 3 isoform X1 [K12116]
* 8054807: protein FLOWERING LOCUS T isoform X2 [K16223]
* 8058182: protein TWIN SISTER of FT [K16223]
* 8061952: protein FLOWERING LOCUS T [K16223]
* 8069174: protein HEADING DATE 3A [K16223]
* 8072426: protein FLOWERING LOCUS T [K16223]
* 8073696: protein FLOWERING LOCUS T [K16223]
* 8073810: protein FLOWERING LOCUS T [K16223]
* 8079504: protein RICE FLOWERING LOCUS T 1 [K16223]
* 8155369: protein FLOWERING LOCUS T [K16223]
* 8074618: protein SUPPRESSOR OF PHYA-105 1 [K16240]
* 8059209: protein SPA1-RELATED 4 [K26557]
* 8078473: transcription factor HY5 isoform X1 [K16241]
* 8082252: transcription factor HY5 isoform X1 [K16241]
* 8082929: transcription factor HY5 [K16241]
